Organism: Planococcus glaciei. Proteins placed by automatic annotation (unreviewed entries).

Sub-pathway: FMN from riboflavin (ATP route)
Step 1 of 1: riboflavin kinase (EC 2.7.1.26); FAD synthase (EC 2.7.7.2). Genes: HF394_00075 (A0A7H8Q574)
  riboflavin + ATP = FMN + ADP + H(+) [RHEA:14357]
  FMN + ATP + H(+) = FAD + diphosphate [RHEA:17237]

Pathway: FMN biosynthesis (cofactor biosynthesis) in Planococcus glaciei.
